MapMan bin: Phytohormone action > abscisic acid > perception and signalling > signal transducer (AIP2)
Species: Davidia involucrata
Database: MapMan bin assignment (PLAZA 5.0)
Identifier: 11.1.2.2
Parent bin: Phytohormone action > abscisic acid > perception and signalling

Genes assigned to this bin (1):
- Dinv40947
